Organism: Spirodela polyrhiza
Source: MapMan bin assignment (MapMan store resource 545)

Genes assigned to this bin (2):
- spipo22g0032200
- spipo23g0034600

MapMan bin: RNA biosynthesis > RNA polymerase II-dependent transcription > transcription initiation > TFIIe basal transcription factor heterodimer > subunit alpha
Identifier: 15.3.3.3.1
Parent bin: RNA biosynthesis > RNA polymerase II-dependent transcription > transcription initiation > TFIIe basal transcription factor heterodimer
